EMBL GEMs Pseudacidovorax intermedius NS331: genome-scale metabolic model of Pseudacidovorax intermedius NS331
Built automatically with CarveMe from the RefSeq genome (Machado et al. 2018, PMID 30192979).

The model has 1831 reactions, 1301 metabolites and 1020 genes. Metabolites by compartment: cytosol 891, periplasm 240, extracellular space 170.
The model file names no subsystems; reactions are grouped by the subsystem or pathway that their identifiers have in BiGG, VMH, KEGG or MetaCyc, so a group may be only a fragment of its pathway.

Subsystems (reactions, genes):
- Exchange and demand reactions: 171, 0
- Glycerophospholipid metabolism: 168, 22
- Transport, Inner Membrane: 154, 119
- Cofactor and Prosthetic Group Biosynthesis: 125, 112
- Cell Envelope Biosynthesis: 111, 47
- Alternate Carbon Metabolism: 107, 98
- Nucleotide Salvage Pathway: 95, 68
- Transport, Outer Membrane Porin: 85, 5
- Transport: 71, 76
- Membrane Lipid Metabolism: 54, 47
- Inorganic Ion Transport and Metabolism: 41, 32
- Arginine and proline metabolism: 29, 31
- Oxidative Phosphorylation: 28, 52
- Murein Recycling: 26, 20
- PHAs Metabolism: 24, 3
- Transport, extracellular: 24, 14
- Glycolysis / Gluconeogenesis: 22, 27
- Purine and Pyrimidine Biosynthesis: 21, 24
- Transport, Outer Membrane: 19, 12
- Valine, leucine, and isoleucine metabolism: 19, 27
- Tyrosine, Tryptophan, and Phenylalanine Metabolism: 19, 29
- Lipopolysaccharide Biosynthesis / Recycling: 19, 17
- Reactions with no subsystem: 17, 13
- Aromatic Compounds Degradation, B Ketoadipate pathway: 15, 17
- Methionine Metabolism: 15, 15
- Histidine metabolism: 15, 17
- Cysteine Metabolism: 14, 17
- Threonine and Lysine Metabolism: 13, 18
- Lysine metabolism: 12, 5
- Citric Acid Cycle: 12, 22
- Folate Metabolism: 12, 13
- Murein Biosynthesis: 11, 9
- Pentose phosphate pathway: 10, 10
- Pyruvate metabolism: 9, 12
- Amino acids and related molecules: 9, 4
- Alanine and Aspartate Metabolism: 9, 14
- Carbohydrates and related molecules: 9, 6
- Glycine and Serine Metabolism: 9, 14
- Aromatic Compound degradation: 8, 7
- Tyrosine metabolism: 7, 6
- Nucleotides and nucleic acids: 7, 2
- Phosphate and sulfur: 7, 1
- Anaplerotic Reactions: 7, 8
- Lipids: 6, 5
- Vitamins and Cofactor Biosynthesis: 6, 4
- Glutamate metabolism: 6, 7
- 4 hydroxyphenylacetate catabolism: 5, 4
- Nitrogen metabolism: 5, 5
- Putative Transporters: 5, 0
- Valine, leucine and isoleucine degradation: 5, 4
- Methylglyoxal Metabolism: 4, 6
- NAD Metabolism: 4, 2
- Glycolysis: 3, 2
- Fatty Acid Degradation: 3, 5
- Riboflavin metabolism: 3, 4
- Propanoate metabolism: 3, 5
- Butanoate metabolism: 3, 2
- TCA cycle: 3, 3
- Sulfur metabolism: 3, 4
- Glycine, serine and threonine metabolism: 3, 4
- Membrane bioenergetics: 3, 1
- Purine metabolism: 3, 0
- Folate biosynthesis: 3, 1
- Polyprenyl Metabolism: 3, 2
- Fatty acid activation: 3, 4
- Energy Metabolism: 3, 2
- Central Metabolism: 3, 5
- Glucan Metabolism: 3, 1
- Glyoxylate Metabolism: 3, 3
- Glycine, serine, alanine, and threonine metabolism: 3, 3
- 1 2 Propanediol Catabolism: 2, 1
- Aromatic Acid Breakdown: 2, 2
- Purine synthesis: 2, 1
- Glycerolipid metabolism: 2, 4
- Redox Metabolism: 2, 2
- ATP-driven transport: 2, 11
- Alternate Carbon and Nitrogen source, Amines and Polyamines Metabolism: 2, 2
- Aromatic Compounds Degradation, Toluene Pathway: 2, 1
- Other Amino Acid Metabolism: 2, 4
- Transport, ABC system: 2, 5
- cyanophycin metabolism: 2, 1
- Fructose and mannose metabolism: 2, 3
- Galactose metabolism: 2, 0
- Glyoxylate and dicarboxylate metabolism: 2, 6
- Glutathione metabolism: 2, 2
- Terpenoid backbone biosynthesis: 2, 3
- Biomass and maintenance functions: 2, 3
- Gluconeogenesis: 2, 1
- Respiration: 2, 2
- Pentose and glucuronate interconversions: 2, 1
- Benzoate degradation: 1, 2
- Urea cycle and metabolism of amino groups: 1, 1
- Aminosugars metabolism: 1, 0
- Coenzymes and prosthetic groups: 1, 1
- Purine metabolism (De novo): 1, 2
- IMP Biosynthesis: 1, 2
- Stickland Reaction: 1, 1
- Other function: 1, 1
- Pyrimidine metabolism: 1, 1
- Secondary transporters: 1, 0
- Tetrahydrobiopterin: 1, 1
- Cellulose Metabolism: 1, 1
- Methane metabolism: 1, 5
- Photosynthesis: 1, 0
- One carbon pool by folate: 1, 0
- Membrane Metabolism: 1, 0
- Calvin cycle/Pentose phosphate pathway: 1, 0
- Citrate cycle (TCA cycle): 1, 1
- Channel-type facilitator: 1, 3
- Inositol phosphate metabolism: 1, 2
- Inositol Metabolism: 1, 1
- Other: 1, 0
- Amino Acid Metabolism: 1, 2
- Homogentisate Pathway: 1, 1
- PEP-dependent transporter: 1, 0
- Alanine, aspartate and glutamate metabolism: 1, 1
- Oxidoreduction of electron transfer metabolites: 1, 1
- SUCC transport: 1, 1
- Lipopolysaccharide biosynthesis: 1, 0
- Cofactor and Prosthetic Group Metabolism: 1, 5
- Tryptophan metabolism: 1, 5
- UREA CYCLE: 1, 7

Biomass reaction Biomass reaction: 0.000215957 10-Formyltetrahydrofolate + 0.497466 L-Alanine + 0.000215957 S-Adenosyl-L-methionine + 0.286451 L-Arginine + 0.233442 L-Asparagine + 0.233442 L-Aspartate + 52.4155 ATP + 0.00504062 Calcium + 0.00504062 Chloride + 0.000557809 Coenzyme A + 9.68419e-05 Co2+ + 0.129292 CTP + 0.000686609 Cu2+ + 0.0886878 L-Cysteine + 0.0253397 DATP + 0.0261638 DCTP + 0.0261638 DGTP + 0.0253397 DTTP + 0.000215957 Flavin adenine dinucleotide oxidized + 0.00650293 Fe2+ + 0.00756142 Fe3+ + 0.254849 L-Glutamine + 0.254849 L-Glutamate + 0.59329 Glycine + 0.208303 GTP + 47.0666 H2O + 0.0917461 L-Histidine + 0.281354 L-Isoleucine + 0.189029 Potassium + 0.436303 L-Leucine + 0.332324 L-Lysine + 0.148832 L-Methionine + 0.00840103 Magnesium + 0.000215957 5,10-Methylenetetrahydrofolate + 0.000669178 Mn2+ + 9.68419e-05 Menaquinol 8 + 0.00177318 Nicotinamide adenine dinucleotide + 0.000432883 Nicotinamide adenine dinucleotide phosphate + 0.179414 L-Phenylalanine + 0.214074 L-Proline + 0.000215957 Pyridoxal 5'-phosphate + 0.000215957 Riboflavin + 0.208977 L-Serine + 0.004201 Sulfate + 0.000215957 5,6,7,8-Tetrahydrofolate + 0.000215957 Thiamine diphosphate + 0.245675 L-Threonine + 0.0550478 L-Tryptophan + 0.133541 L-Tyrosine + 0.0968419 Undecaprenyl-diphospho-N-acetylmuramoyl-(N-acetylglucosamine)-L-ala-D-glu-meso-2,6-diaminopimeloyl-D-ala-D-ala + 0.139553 UTP + 0.409798 L-Valine + 0.000330231 Zinc => 52.2462 ADP + 52.2462 H+ + 52.242 Phosphate + 0.749462 Diphosphate